L-methionine biosynthesis via salvage pathway in Fulvimonas soli

Class: Amino-acid biosynthesis. Proteins placed by automatic annotation (unreviewed entries).

Sub-pathway: L-methionine from S-methyl-5-thio-alpha-D-ribose 1-phosphate
Step 1 of 6: S-methyl-5-thioribose-1-phosphate isomerase (EC 5.3.1.23). Genes: mtnA (C7456_104282, A0A316II44)
  5-(methylsulfanyl)-alpha-D-ribose 1-phosphate = 5-(methylsulfanyl)-D-ribulose 1-phosphate [RHEA:19989]
  5-deoxy-alpha-D-ribose 1-phosphate = 5-deoxy-D-ribulose 1-phosphate [RHEA:61296]
Step 2 of 6: methylthioribulose 1-phosphate dehydratase (EC 4.2.1.109). Genes: mtnB (C7456_101303, A0A316IHH4)
  5-(methylsulfanyl)-D-ribulose 1-phosphate = 5-methylsulfanyl-2,3-dioxopentyl phosphate + H2O [RHEA:15549]
Step 3 of 6: acireductone synthase (EC 3.1.3.77). Genes: mtnC (C7456_101301, A0A316IJ64)
  5-methylsulfanyl-2,3-dioxopentyl phosphate + H2O = 1,2-dihydroxy-5-(methylsulfanyl)pent-1-en-3-one + phosphate [RHEA:21700]
Step 5 of 6: acireductone dioxygenase (Fe(2+)-requiring) (EC 1.13.11.54); acireductone dioxygenase (Ni(2+)-requiring) (EC 1.13.11.53). Genes: mtnD (C7456_101302, A0A316IHU9)
  1,2-dihydroxy-5-(methylsulfanyl)pent-1-en-3-one + O2 = 4-methylsulfanyl-2-oxobutanoate + formate + 2 H(+) [RHEA:24504]
  1,2-dihydroxy-5-(methylsulfanyl)pent-1-en-3-one + O2 = 3-(methylsulfanyl)propanoate + CO + formate + 2 H(+) [RHEA:14161]
